TRNA-queuosine biosynthesis in Marinomonas ushuaiensis DSM 15871

Class: tRNA modification. Proteins placed by automatic annotation (unreviewed entries).

Member: preQ1 synthase (EC 1.7.1.13). Genes: queF (MUS1_09690, X7E6Q6)
  7-aminomethyl-7-carbaguanine + 2 NADP(+) = 7-cyano-7-carbaguanine + 2 NADPH + 3 H(+) [RHEA:13409]
Member: tRNA-guanosine(34) preQ1 transglycosylase (EC 2.4.2.29). Genes: tgt (MUS1_05930, X7E3I2)
  7-aminomethyl-7-carbaguanine + guanosine(34) in tRNA = 7-aminomethyl-7-carbaguanosine(34) in tRNA + guanine [RHEA:24104]
Member: S-adenosylmethionine:tRNA ribosyltransferase-isomerase (EC 2.4.99.17). Genes: queA (MUS1_05925, X7E180)
  7-aminomethyl-7-carbaguanosine(34) in tRNA + S-adenosyl-L-methionine = epoxyqueuosine(34) in tRNA + adenine + L-methionine + 2 H(+) [RHEA:32155]
Member: epoxyqueuosine reductase (EC 1.17.99.6). Genes: queG (MUS1_14270, X7E461)
  epoxyqueuosine(34) in tRNA + AH2 = queuosine(34) in tRNA + A + H2O [RHEA:32159]
